Porphyrin metabolism - Aquimarina muelleri
KEGG pathway amue00860
Organism: Aquimarina muelleri (Prokaryotes > Bacteria > Bacteroidota > Aquimarina)
Projected from a reference pathway through KEGG orthologs, so not all of it need apply to this organism.
Only part of this genome's gene assignments is listed here.
Class: Metabolism > Metabolism of cofactors and vitamins

Heme biosynthesis, plants and bacteria, glutamate => heme (module M00121, partly present):
Step 1: L-Glutamate => L-Glutamyl-tRNA(Glu). tRNA(Glu) + L-Glutamate + ATP <=> L-Glutamyl-tRNA(Glu) + Diphosphate + AMP (R05578, EC 6.1.1.17). Catalysed by glutamyl-tRNA synthetase: gltX (ACSTS3_17745).
Step 2: L-Glutamyl-tRNA(Glu) => (S)-4-Amino-5-oxopentanoate. L-Glutamyl-tRNA(Glu) + NADPH + H+ <=> (S)-4-Amino-5-oxopentanoate + tRNA(Glu) + NADP+ (R04109, EC 1.2.1.70). Catalysed by glutamyl-tRNA reductase: hemA (ACSTS3_16900).
Step 3: (S)-4-Amino-5-oxopentanoate => 5-Aminolevulinate. Reaction R02272.
Step 4: 5-Aminolevulinate => Porphobilinogen. 2 5-Aminolevulinate <=> Porphobilinogen + 2 H2O (R00036, EC 4.2.1.24). Catalysed by porphobilinogen synthase: hemB (ACSTS3_16725).
Step 5: Porphobilinogen => Hydroxymethylbilane. 4 Porphobilinogen + H2O <=> Hydroxymethylbilane + 4 Ammonia (R00084, EC 2.5.1.61). Catalysed by hydroxymethylbilane synthase: hemC (ACSTS3_16895).
Step 6: Hydroxymethylbilane => Uroporphyrinogen III. Reaction R03165.
Step 7: Uroporphyrinogen III => Coproporphyrinogen III. Uroporphyrinogen III <=> Coproporphyrinogen III + 4 CO2 (R03197, EC 4.1.1.37). Catalysed by uroporphyrinogen decarboxylase: hemE (ACSTS3_16885).
Step 8: Coproporphyrinogen III => Protoporphyrinogen IX. Coproporphyrinogen III + Oxygen <=> Protoporphyrinogen IX + 2 CO2 + 2 H2O (R03220, EC 1.3.3.3). Catalysed by coproporphyrinogen III oxidase: hemF (ACSTS3_16870). Alternatively: Coproporphyrinogen III + 2 S-Adenosyl-L-methionine <=> Protoporphyrinogen IX + 2 CO2 + 2 L-Methionine + 2 5'-Deoxyadenosine (R06895, EC 1.3.98.3). Catalysed by oxygen-independent coproporphyrinogen III oxidase: hemN (ACSTS3_20020).
Step 9: Protoporphyrinogen IX => Protoporphyrin. Reaction R03222 or R09489 or R12605.
Step 10: Protoporphyrin => Heme. Reaction R00310.

Further reactions:
* Uroporphyrinogen III => Precorrin 2. 2 S-Adenosyl-L-methionine + Uroporphyrinogen III <=> 2 S-Adenosyl-L-homocysteine + Precorrin 2 (R03194, EC 2.1.1.107). Catalysed by uroporphyrin-III C-methyltransferase: cobA (ACSTS3_13205), cobA (ACSTS3_13500).
* Cobalt-sirohydrochlorin => Cobalt-factor III. Cobalt-sirohydrochlorin + S-Adenosyl-L-methionine <=> Cobalt-factor III + S-Adenosyl-L-homocysteine (R05808, EC 2.1.1.151). Catalysed by precorrin-2/cobalt-factor-2 C20-methyltransferase: cobI (ACSTS3_13920).
* Cobalt-dihydro-precorrin 6 => Cobalt-precorrin 7. Cobalt-dihydro-precorrin 6 + S-Adenosyl-L-methionine <=> Cobalt-precorrin 7 + S-Adenosyl-L-homocysteine + CO2 (R07774, EC 2.1.1.196). Catalysed by precorrin-6B C5,15-methyltransferase / cobalt-precorrin-6B C5,C15-methyltransferase: cbiE (ACSTS3_13895).
* Cobalt-precorrin 7 => Cobalt-precorrin 8. Cobalt-precorrin 7 + S-Adenosyl-L-methionine <=> Cobalt-precorrin 8 + S-Adenosyl-L-homocysteine (R07775, EC 2.1.1.289). Catalysed by precorrin-6B C5,15-methyltransferase / cobalt-precorrin-6B C5,C15-methyltransferase: cbiE.
* Precorrin 2 => Precorrin 3A. S-Adenosyl-L-methionine + Precorrin 2 <=> S-Adenosyl-L-homocysteine + Precorrin 3A + H+ (R03948, EC 2.1.1.130). Catalysed by precorrin-2/cobalt-factor-2 C20-methyltransferase: cobI.
* Precorrin 6Y => Precorrin 8X. 2 S-Adenosyl-L-methionine + Precorrin 6Y <=> 2 S-Adenosyl-L-homocysteine + Precorrin 8X + CO2 (R05149, EC 2.1.1.132). Catalysed by precorrin-6B C5,15-methyltransferase / cobalt-precorrin-6B C5,C15-methyltransferase: cbiE.
* N1-(5-Phospho-alpha-D-ribosyl)-5,6-dimethylbenzimidazole => alpha-Ribazole. N1-(5-Phospho-alpha-D-ribosyl)-5,6-dimethylbenzimidazole + H2O <=> alpha-Ribazole + Orthophosphate (R04594, EC 3.1.3.73). Catalysed by alpha-ribazole phosphatase: cobC (ACSTS3_08675).
* Uroporphyrinogen I => Coproporphyrinogen I. Uroporphyrinogen I <=> Coproporphyrinogen I + 4 CO2 (R04972, EC 4.1.1.37). Catalysed by uroporphyrinogen decarboxylase: hemE.
* Heme => Heme O. Heme + H2O + trans,trans-Farnesyl diphosphate <=> Heme O + Diphosphate (R07411, EC 2.5.1.141). Catalysed by heme o synthase: cyoE (ACSTS3_14855).

Modules complete in this genome:
* Cobalamin biosynthesis, cobyrinate a,c-diamide => cobalamin (M00122)
